# Arachidonic acid metabolism - Phaethon lepturus (White-tailed tropicbird)
KEGG pathway plet00590
Organism: Phaethon lepturus (White-tailed tropicbird) (Eukaryotes > Animals > Birds > other Neoaves)
Projected from a reference pathway through KEGG orthologs, so not all of it need apply to this organism.
Class: Metabolism > Lipid metabolism

[Reactions]
Phosphatidylcholine <=> Arachidonate. Phosphatidylcholine + H2O <=> 1-Acyl-sn-glycero-3-phosphocholine + Arachidonate (R01317, EC 3.1.1.4). Catalysed by secretory phospholipase A2: 104620655, PLA2G1B (104627326), 104621684, 104621685, 104621688, PLA2G12A (104613801), PLA2G10 (104615544), PLA2G12B (104619822); cytosolic phospholipase A2: 104623771, 104623772, 104625099, 104625100, PLA2G4A (104617436), 104620980, 104620981, 104620982, PLA2G4F (104620983), PLA2G4B (104621275); calcium-independent phospholipase A2: PLA2G6 (104621375).
Arachidonate => Prostaglandin G2. Arachidonate + 2 Oxygen <=> Prostaglandin G2 (R01590, EC 1.14.99.1). Catalysed by prostaglandin-endoperoxide synthase 2: PTGS2 (104627345).
Prostaglandin G2 => Prostaglandin H2. Prostaglandin H2 + Acceptor + H2O <=> Prostaglandin G2 + Reduced acceptor (R00073, EC 1.14.99.1). Catalysed by prostaglandin-endoperoxide synthase 2: PTGS2.
Prostaglandin F2alpha => 15-Keto-prostaglandin F2alpha. Prostaglandin F2alpha + NAD+ <=> 15-Keto-prostaglandin F2alpha + NADH + H+ (R02683, EC 1.1.1.141). Catalysed by 15-hydroxyprostaglandin dehydrogenase (NAD): HPGD (104617437).
Prostaglandin H2 <=> Prostaglandin E2 (R02265, EC 5.3.99.3). Catalysed by microsomal prostaglandin-E synthase 2: PTGES2 (104615038); microsomal prostaglandin-E synthase 1: 104618532; cytosolic prostaglandin-E synthase: PTGES3 (104620087).
Prostaglandin E2 => (5Z,13E)-11alpha-Hydroxy-9,15-dioxoprost-5,13-dienoate. Prostaglandin E2 + NAD+ <=> (5Z,13E)-11alpha-Hydroxy-9,15-dioxoprost-5,13-dienoate + NADH + H+ (R02580, EC 1.1.1.141). Catalysed by 15-hydroxyprostaglandin dehydrogenase (NAD): HPGD.
(5Z,13E)-11alpha-Hydroxy-9,15-dioxoprost-5,13-dienoate => (5Z)-11alpha-Hydroxy-9,15-dioxoprostanoate. (5Z)-11alpha-Hydroxy-9,15-dioxoprostanoate + NAD+ <=> (5Z,13E)-11alpha-Hydroxy-9,15-dioxoprost-5,13-dienoate + NADH + H+ (R04556, EC 1.3.1.48). Catalysed by prostaglandin reductase 3: PTGR3 (104625997); prostaglandin reductase 1: PTGR1 (104621698); prostaglandin reductase 2: PTGR2 (104615014).
(5Z,13E)-11alpha-Hydroxy-9,15-dioxoprost-5,13-dienoate => (5Z)-11alpha-Hydroxy-9,15-dioxoprostanoate. (5Z)-11alpha-Hydroxy-9,15-dioxoprostanoate + NADP+ <=> (5Z,13E)-11alpha-Hydroxy-9,15-dioxoprost-5,13-dienoate + NADPH + H+ (R04557, EC 1.3.1.48). Catalysed by prostaglandin reductase 3: PTGR3; prostaglandin reductase 1: PTGR1; prostaglandin reductase 2: PTGR2.
Prostaglandin E2 => Prostaglandin F2alpha. Prostaglandin F2alpha + NADP+ <=> Prostaglandin E2 + NADPH + H+ (R02581, EC 1.1.1.184, 1.1.1.189). Catalysed by carbonyl reductase 1: 104623629.
Prostaglandin H2 <=> Prostaglandin D2 (R02266, EC 5.3.99.2). Catalysed by prostaglandin-H2 D-isomerase: 104628708; prostaglandin-H2 D-isomerase / glutathione transferase: HPGDS (104627759).
Prostaglandin H2 <=> Thromboxane A2 (R02268, EC 5.3.99.5). Catalysed by thromboxane-A synthase: TBXAS1 (104621924).
15(S)-HPETE => (15S)-15-Hydroxy-5,8,11-cis-13-trans-eicosatetraenoate. 2 Glutathione + 15(S)-HPETE <=> Glutathione disulfide + (15S)-15-Hydroxy-5,8,11-cis-13-trans-eicosatetraenoate + H2O (R07035, EC 1.11.1.12). Catalysed by phospholipid-hydroperoxide glutathione peroxidase: GPX4 (104626575).
15(S)-HPETE <=> 15H-11,12-EETA (R07042, EC 1.14.14.1). Catalysed by cytochrome P450 family 2 subfamily C: 104626155, 104623081; cytochrome P450 family 2 subfamily J: 104623376, 104623378.
15H-11,12-EETA => 11,12,15-THETA. 15H-11,12-EETA + H2O <=> 11,12,15-THETA (R07044, EC 1.14.14.1). Catalysed by cytochrome P450 family 2 subfamily J: 104623376, 104623378.
15(S)-HPETE <=> 11H-14,15-EETA (R07043, EC 1.14.14.1). Catalysed by cytochrome P450 family 2 subfamily C: 104626155, 104623081; cytochrome P450 family 2 subfamily J: 104623376, 104623378.
11H-14,15-EETA => 11,14,15-THETA. 11H-14,15-EETA + H2O <=> 11,14,15-THETA (R07045, EC 1.14.14.1). Catalysed by cytochrome P450 family 2 subfamily J: 104623376, 104623378.
Arachidonate => 5(S)-HPETE. Arachidonate + Oxygen <=> 5(S)-HPETE (R01595, EC 1.13.11.34). Catalysed by arachidonate 5-lipoxygenase: ALOX5 (104626025).
5(S)-HPETE => Leukotriene A4. 5(S)-HPETE <=> Leukotriene A4 + H2O (R03058, EC 1.13.11.34). Catalysed by arachidonate 5-lipoxygenase: ALOX5.
Leukotriene A4 => Leukotriene B4. Leukotriene A4 + H2O <=> Leukotriene B4 (R03057, EC 3.3.2.6). Catalysed by leukotriene-A4 hydrolase: LTA4H (104616517).
Leukotriene B4 => 12-Keto-leukotriene B4. Leukotriene B4 + NAD+ <=> 12-Keto-leukotriene B4 + H+ + NADH (R03863, EC 1.3.1.48). Catalysed by prostaglandin reductase 3: PTGR3; prostaglandin reductase 1: PTGR1; prostaglandin reductase 2: PTGR2.
Leukotriene B4 => 12-Keto-leukotriene B4. Leukotriene B4 + NADP+ <=> 12-Keto-leukotriene B4 + H+ + NADPH (R03864, EC 1.3.1.48). Catalysed by prostaglandin reductase 3: PTGR3; prostaglandin reductase 1: PTGR1; prostaglandin reductase 2: PTGR2.
Leukotriene A4 => Leukotriene C4. Leukotriene A4 + Glutathione <=> Leukotriene C4 (R03059, EC 4.4.1.20). Catalysed by leukotriene-C4 synthase: 104618568, LTC4S (104618722).
Leukotriene C4 => Leukotriene D4. Leukotriene C4 + H2O <=> Leukotriene D4 + L-Glutamate (R09875, EC 3.4.19.14). Catalysed by gamma-glutamyltranspeptidase / glutathione hydrolase / leukotriene-C4 hydrolase: GGT1 (104620222), GGT5 (104620224).
5(S)-HPETE => 5(S)-HETE. 2 Glutathione + 5(S)-HPETE <=> Glutathione disulfide + 5(S)-HETE + H2O (R07034, EC 1.11.1.12). Catalysed by phospholipid-hydroperoxide glutathione peroxidase: GPX4.
12(S)-HPETE <=> Hepoxilin A3 (R07039, EC 5.4.4.7). Catalysed by hydroperoxy icosatetraenoate dehydratase/isomerase: 104621328.
12(S)-HPETE <=> Hepoxilin B3 (R07040, EC 5.4.4.7). Catalysed by hydroperoxy icosatetraenoate dehydratase/isomerase: 104621328.
12(S)-HPETE => 12(S)-HETE. 2 Glutathione + 12(S)-HPETE <=> Glutathione disulfide + 12(S)-HETE + H2O (R13043, EC 1.11.1.12). Catalysed by phospholipid-hydroperoxide glutathione peroxidase: GPX4.
12(S)-HPETE => 12-OxoETE. 12(S)-HPETE <=> 12-OxoETE + H2O (R13045, EC 4.2.1.152). Catalysed by hydroperoxy icosatetraenoate dehydratase/isomerase: 104621328.
12(R)-HPETE => 12-OxoETE. 12(R)-HPETE <=> 12-OxoETE + H2O (R13044, EC 4.2.1.152). Catalysed by hydroperoxy icosatetraenoate dehydratase/isomerase: 104621328.
Arachidonate => 20-HETE. Arachidonate + [Reduced NADPH---hemoprotein reductase] + Oxygen <=> 20-HETE + [Oxidized NADPH---hemoprotein reductase] + H2O (R07041, EC 1.14.14.80). Catalysed by long-chain fatty acid omega-monooxygenase: 104628383.
Arachidonate => 19(S)-HETE. Arachidonate + [Reduced NADPH---hemoprotein reductase] + Oxygen <=> 19(S)-HETE + [Oxidized NADPH---hemoprotein reductase] + H2O (R07046, EC 1.14.14.1, 1.14.14.80). Catalysed by cytochrome P450 family 2 subfamily J: 104623376, 104623378; long-chain fatty acid omega-monooxygenase: 104628383.
Arachidonate => 14,15-EET. Arachidonate + Oxygen + NADPH + H+ <=> 14,15-EET + NADP+ + H2O (R07048, EC 1.14.14.1). Catalysed by cytochrome P450 family 2 subfamily C: 104626155, 104623081; cytochrome P450 family 2 subfamily J: 104623376, 104623378.
Arachidonate => 11,12-EET. Arachidonate + Oxygen + NADPH + H+ <=> 11,12-EET + NADP+ + H2O (R07050, EC 1.14.14.1). Catalysed by cytochrome P450 family 2 subfamily C: 104626155, 104623081; cytochrome P450 family 2 subfamily J: 104623376, 104623378.
Arachidonate => 8,9-EET. Arachidonate + Oxygen + NADPH + H+ <=> 8,9-EET + NADP+ + H2O (R07051, EC 1.14.14.1). Catalysed by cytochrome P450 family 2 subfamily C: 104626155, 104623081; cytochrome P450 family 2 subfamily J: 104623376, 104623378.
Arachidonate => 5,6-EET. Arachidonate + Oxygen + NADPH + H+ <=> 5,6-EET + NADP+ + H2O (R07052, EC 1.14.14.1). Catalysed by cytochrome P450 family 2 subfamily C: 104626155, 104623081; cytochrome P450 family 2 subfamily J: 104623376, 104623378.
Arachidonate => 16(R)-HETE. Arachidonate + Oxygen + NADPH + H+ <=> 16(R)-HETE + NADP+ + H2O (R07054, EC 1.14.14.1). Catalysed by cytochrome P450 family 2 subfamily C: 104626155, 104623081.
